Organism: Vaccinium macrocarpon
Source: MapMan bin assignment (PLAZA 5.0)

Genes assigned to this bin (2):
- vmacro19031
- vmacro06416

MapMan bin: Amino acid metabolism > biosynthesis > pyruvate family > pyruvate-derived amino acids > leucine > 3-isopropylmalate dehydrogenase
Identifier: 4.1.3.2.5.3
Parent bin: Amino acid metabolism > biosynthesis > pyruvate family > pyruvate-derived amino acids > leucine
